Protein homeostasis > ubiquitin-proteasome system > ubiquitin-fold protein conjugation > ubiquitin conjugation (ubiquitylation) > ubiquitin-ligase E3 activities
Fragaria vesca, MapMan bin assignment (PLAZA 5.0)

Identifier: 19.2.2.1.4
Parent bin: Protein homeostasis > ubiquitin-proteasome system > ubiquitin-fold protein conjugation > ubiquitin conjugation (ubiquitylation)
Child terms with annotated genes: Protein homeostasis > ubiquitin-proteasome system > ubiquitin-fold protein conjugation > ubiquitin conjugation (ubiquitylation) > ubiquitin-ligase E3 activities > HECT-type E3 ligase activities (7); Protein homeostasis > ubiquitin-proteasome system > ubiquitin-fold protein conjugation > ubiquitin conjugation (ubiquitylation) > ubiquitin-ligase E3 activities > U-Box E3 ligase activities (37); Protein homeostasis > ubiquitin-proteasome system > ubiquitin-fold protein conjugation > ubiquitin conjugation (ubiquitylation) > ubiquitin-ligase E3 activities > RING-domain E3 ligase activities (142); Protein homeostasis > ubiquitin-proteasome system > ubiquitin-fold protein conjugation > ubiquitin conjugation (ubiquitylation) > ubiquitin-ligase E3 activities > RBR-type E3 ligase activities (27)

Protein homeostasis > ubiquitin-proteasome system > ubiquitin-fold protein conjugation > ubiquitin conjugation (ubiquitylation) > ubiquitin-ligase E3 activities > HECT-type E3 ligase activities (7):
- FvH4_6g17370
- FvH4_3g00910
- FvH4_2g01290
- FvH4_5g34290
- FvH4_4g20760
- FvH4_3g42950
- FvH4_6g15270

Protein homeostasis > ubiquitin-proteasome system > ubiquitin-fold protein conjugation > ubiquitin conjugation (ubiquitylation) > ubiquitin-ligase E3 activities > U-Box E3 ligase activities (37):
- FvH4_4g01981
- FvH4_1g18010
- FvH4_4g22300
- FvH4_6g20390
- FvH4_1g24000
- FvH4_3g38800
- FvH4_5g29050
- FvH4_2g18070
- FvH4_4g34620
- FvH4_7g17110
- FvH4_6g01250
- FvH4_3g26340
- FvH4_6g50090
- FvH4_5g25630
- FvH4_4g24030
- FvH4_2g05820
- FvH4_6g20400
- FvH4_7g18840
- FvH4_5g17730
- FvH4_5g05140
- FvH4_3g26390
- FvH4_1g17050
- FvH4_2g14260
- FvH4_4g33190
- FvH4_4g28940
- FvH4_2g32810
- FvH4_5g16420
- FvH4_4g32300
- FvH4_1g29930
- FvH4_7g32250
- FvH4_2g21330
- FvH4_2g18060
- FvH4_7g08000
- FvH4_1g13090
- FvH4_7g02490
- FvH4_3g07220
- FvH4_3g35800

Protein homeostasis > ubiquitin-proteasome system > ubiquitin-fold protein conjugation > ubiquitin conjugation (ubiquitylation) > ubiquitin-ligase E3 activities > RING-domain E3 ligase activities (142):
FvH4_1g00010, FvH4_1g01850, FvH4_1g02780, FvH4_1g05750, FvH4_1g08250, FvH4_1g10140, FvH4_1g11120, FvH4_1g14110, FvH4_1g15850, FvH4_1g20110, FvH4_1g20164, FvH4_1g23480, FvH4_1g24670, FvH4_1g25200, FvH4_1g29100, FvH4_2g00300, FvH4_2g03850, FvH4_2g04470, FvH4_2g04471, FvH4_2g05790, FvH4_2g07470, FvH4_2g07980, FvH4_2g08010, FvH4_2g16840, FvH4_2g23890,
FvH4_2g24080, FvH4_2g24221, FvH4_2g25940, FvH4_2g27450, FvH4_2g30130, FvH4_2g34090, FvH4_2g36760, FvH4_2g38280, FvH4_2g38690, FvH4_2g40351, FvH4_3g04920, FvH4_3g08230, FvH4_3g09330, FvH4_3g12030, FvH4_3g13940, FvH4_3g15670, FvH4_3g16610, FvH4_3g19090, FvH4_3g20120, FvH4_3g22710, FvH4_3g29040, FvH4_3g32510, FvH4_3g32531, FvH4_3g34900, FvH4_3g35930,
FvH4_3g36860, FvH4_3g38470, FvH4_3g39090, FvH4_3g42300, FvH4_3g44521, FvH4_3g44811, FvH4_3g45930, FvH4_4g03440, FvH4_4g03720, FvH4_4g06660, FvH4_4g09580, FvH4_4g09590, FvH4_4g14510, FvH4_4g15710, FvH4_4g16660, FvH4_4g17000, FvH4_4g18630, FvH4_4g24880, FvH4_4g24910, FvH4_4g25370, FvH4_4g30433, FvH4_4g31250, FvH4_4g31340, FvH4_4g32130, FvH4_4g33530,
FvH4_4g34840, FvH4_5g01740, FvH4_5g02880, FvH4_5g04860, FvH4_5g05060, FvH4_5g06620, FvH4_5g07270, FvH4_5g10181, FvH4_5g11670, FvH4_5g14620, FvH4_5g14930, FvH4_5g16220, FvH4_5g16700, FvH4_5g18350, FvH4_5g21710, FvH4_5g22340, FvH4_5g22380, FvH4_5g36230, FvH4_5g36252, FvH4_5g39400, FvH4_6g05450, FvH4_6g06620, FvH4_6g09350, FvH4_6g09940, FvH4_6g11510,
FvH4_6g13340, FvH4_6g13990, FvH4_6g14030, FvH4_6g14040, FvH4_6g15650, FvH4_6g15720, FvH4_6g15750, FvH4_6g17171, FvH4_6g20630, FvH4_6g21930, FvH4_6g22060, FvH4_6g26170, FvH4_6g26490, FvH4_6g27024, FvH4_6g29040, FvH4_6g30890, FvH4_6g34790, FvH4_6g35980, FvH4_6g40120, FvH4_6g47511, FvH4_6g48470, FvH4_6g49800, FvH4_6g50460, FvH4_6g51970, FvH4_7g00150,
FvH4_7g00970, FvH4_7g01050, FvH4_7g05260, FvH4_7g05950, FvH4_7g07160, FvH4_7g08860, FvH4_7g09510, FvH4_7g10000, FvH4_7g13140, FvH4_7g13390, FvH4_7g14900, FvH4_7g16630, FvH4_7g22850, FvH4_7g24750, FvH4_7g27570, FvH4_7g29140, FvH4_7g31590

Protein homeostasis > ubiquitin-proteasome system > ubiquitin-fold protein conjugation > ubiquitin conjugation (ubiquitylation) > ubiquitin-ligase E3 activities > RBR-type E3 ligase activities (27):
FvH4_1g09420 FvH4_1g09451 FvH4_1g09452 FvH4_1g09454 FvH4_1g09490 FvH4_1g09500 FvH4_1g09510 FvH4_1g20200 FvH4_2g04620 FvH4_2g07840 FvH4_2g17740 FvH4_2g38770 FvH4_2g40440 FvH4_2g40460 FvH4_2g40470 FvH4_3g00870 FvH4_3g03010 FvH4_3g12010 FvH4_3g24920 FvH4_3g33450 FvH4_3g33480 FvH4_4g11130 FvH4_5g22580 FvH4_6g00130 FvH4_6g27960
FvH4_6g35700 FvH4_7g07220
